DTTP biosynthesis in Flavobacterium terrigena

Class: Pyrimidine metabolism. Proteins placed by automatic annotation (unreviewed entries).

Member: thymidylate synthase (EC 2.1.1.45). Genes: thyA (SAMN05660918_1336, A0A1H6SHQ2)
  dUMP + (6R)-5,10-methylene-5,6,7,8-tetrahydrofolate = 7,8-dihydrofolate + dTMP [RHEA:12104]
